# Protein homeostasis > proteolysis > serine-type peptidase activities

Organism: Tripterygium wilfordii
Source: MapMan bin assignment (PLAZA 5.0)

Protein homeostasis > proteolysis > serine-type peptidase activities > S8-class protease (subtilisin) families (64):
TWI59G0313, TWI14G0588, TWI09G0173, TWI56G0159, TWI09G0138, TWI38G1476, TWI59G0568, TWI79G0554, TWI36G1267, TWI31G0824, TWI38G1495, TWI79G0377, TWI34G1287, TWI14G0684, TWI59G0970, TWI73G1137, TWI39G1280, TWI59G1363, TWI63G1227, TWI09G0831, TWI34G0631, TWI23G0142, TWI75G0234, TWI36G0165, TWI09G1064,
TWI32G0664, TWI36G0565, TWI18G0867, TWI63G0513, TWI56G0248, TWI36G1292, TWI09G1299, TWI09G1466, TWI38G1358, TWI14G0648, TWI38G1306, TWI23G0267, TWI79G1357, TWI59G0318, TWI09G1214, TWI79G0553, TWI34G1472, TWI34G0403, TWI36G0530, TWI63G1777, TWI60G1701, TWI23G0613, TWI77G0707, TWI09G1054, TWI32G0290,
TWI74G0751, TWI09G1393, TWI59G1420, TWI56G0067, TWI15G1210, TWI14G0892, TWI14G0542, TWI73G0055, TWI59G0631, TWI59G1312, TWI14G0367, TWI09G0620, TWI14G0307, TWI81G0851

Protein homeostasis > proteolysis > serine-type peptidase activities > S9-class plastidial glutamyl peptidase (CGEP) (1):
- TWI18G0165

Protein homeostasis > proteolysis > serine-type peptidase activities > S10-class serine carboxypeptidase (SCPL) (99):
TWI09G0551, TWI09G0866, TWI09G1344, TWI09G1415, TWI12G0735, TWI12G1134, TWI12G1204, TWI13G0013, TWI15G0588, TWI15G1057, TWI18G0427, TWI18G1107, TWI18G1437, TWI23G0108, TWI23G0586, TWI23G0602, TWI31G0050, TWI31G0286, TWI31G0499, TWI31G0690, TWI31G0948, TWI31G1311, TWI32G0364, TWI32G0908, TWI32G1193,
TWI34G0363, TWI34G1724, TWI36G0112, TWI36G1162, TWI36G1638, TWI38G0330, TWI38G0661, TWI38G1705, TWI38G1732, TWI38G2062, TWI38G2104, TWI38G2203, TWI39G0171, TWI39G0242, TWI39G0477, TWI39G0651, TWI39G0762, TWI39G0834, TWI39G0848, TWI39G0870, TWI39G0911, TWI39G1267, TWI39G1299, TWI53G0919, TWI53G1254,
TWI53G1446, TWI53G1596, TWI53G1634, TWI53G1870, TWI56G0078, TWI56G0682, TWI56G0899, TWI59G0243, TWI59G0288, TWI60G0220, TWI60G0247, TWI60G0837, TWI63G0444, TWI63G1539, TWI73G0148, TWI73G0874, TWI74G0095, TWI74G0384, TWI74G0390, TWI74G0722, TWI74G0918, TWI74G0920, TWI74G1384, TWI74G1398, TWI74G1416,
TWI74G1589, TWI75G0096, TWI75G0400, TWI75G0413, TWI75G0978, TWI75G1592, TWI75G1815, TWI77G0114, TWI77G0136, TWI77G0846, TWI79G0367, TWI79G0957, TWI79G1053, TWI79G1058, TWI79G1105, TWI79G1385, TWI79G1544, TWI79G1566, TWI79G1785, TWI81G0382, TWI81G0412, TWI81G0720, TWI81G0811, TWI81G0840

Protein homeostasis > proteolysis > serine-type peptidase activities > S1-class protease (Deg) (17):
- TWI74G1665
- TWI56G1083
- TWI12G0716
- TWI53G0561
- TWI15G1135
- TWI23G0247
- TWI12G0439
- TWI32G0401
- TWI12G0067
- TWI12G0218
- TWI56G1008
- TWI63G0225
- TWI81G0842
- TWI12G1447
- TWI77G0049
- TWI32G0041
- TWI36G1482

Protein homeostasis > proteolysis > serine-type peptidase activities > S16-class protease (LON) (10):
- TWI36G0841
- TWI56G1076
- TWI81G0864
- TWI34G1497
- TWI14G1031
- TWI60G0909
- TWI63G0012
- TWI56G1281
- TWI60G1324
- TWI81G0058

Protein homeostasis > proteolysis > serine-type peptidase activities > S49-class plastidial protease (SppA) (1):
TWI81G0217

Protein homeostasis > proteolysis > serine-type peptidase activities > S54-class protease (RBL)) (20):
- TWI79G0968
- TWI77G0408
- TWI74G1405
- TWI75G0518
- TWI14G0893
- TWI53G1784
- TWI15G0378
- TWI73G0458
- TWI81G0340
- TWI81G0201
- TWI15G0762
- TWI23G0397
- TWI77G0289
- TWI38G1551
- TWI12G1284
- TWI53G0703
- TWI32G0701
- TWI53G1785
- TWI12G0899
- TWI18G0643

Protein homeostasis > proteolysis > serine-type peptidase activities > S28-class serine carboxypeptidase (13):
TWI79G0094 TWI59G1104 TWI63G0718 TWI09G0133 TWI56G0558 TWI63G0598 TWI53G1499 TWI59G0112 TWI75G1260 TWI38G0685 TWI79G0548 TWI73G1264 TWI74G0803

Protein homeostasis > proteolysis > serine-type peptidase activities > mitochondrion Clp-type protease complex (5):
TWI18G0635, TWI23G1277, TWI39G0843, TWI59G1302, TWI81G0936

Protein homeostasis > proteolysis > serine-type peptidase activities > chloroplast Clp-type protease complex (17):
TWI12G0437, TWI14G0828, TWI14G0876, TWI14G1372, TWI15G1185, TWI23G0413, TWI31G0653, TWI31G0696, TWI36G0307, TWI38G0988, TWI39G0664, TWI56G0958, TWI59G0892, TWI74G0782, TWI75G0802, TWI75G1411, TWI79G0122

Identifier: 19.4.2
Parent bin: Protein homeostasis > proteolysis
Child terms with annotated genes: Protein homeostasis > proteolysis > serine-type peptidase activities > S8-class protease (subtilisin) families (64); Protein homeostasis > proteolysis > serine-type peptidase activities > S9-class plastidial glutamyl peptidase (CGEP) (1); Protein homeostasis > proteolysis > serine-type peptidase activities > S10-class serine carboxypeptidase (SCPL) (99); Protein homeostasis > proteolysis > serine-type peptidase activities > S1-class protease (Deg) (17); Protein homeostasis > proteolysis > serine-type peptidase activities > S16-class protease (LON) (10); Protein homeostasis > proteolysis > serine-type peptidase activities > S49-class plastidial protease (SppA) (1); Protein homeostasis > proteolysis > serine-type peptidase activities > S54-class protease (RBL)) (20); Protein homeostasis > proteolysis > serine-type peptidase activities > S28-class serine carboxypeptidase (13); Protein homeostasis > proteolysis > serine-type peptidase activities > mitochondrion Clp-type protease complex (5); Protein homeostasis > proteolysis > serine-type peptidase activities > chloroplast Clp-type protease complex (17)
